UMP biosynthesis via salvage pathway in Enterococcus italicus DSM 15952

Class: Pyrimidine metabolism. Proteins placed by automatic annotation (unreviewed entries).

Sub-pathway: UMP from uracil
Step 1 of 1: uracil phosphoribosyltransferase (EC 2.4.2.9). Genes: upp (HMPREF9088_2150, E6LIG0)
  UMP + diphosphate = 5-phospho-alpha-D-ribose 1-diphosphate + uracil [RHEA:13017]

Sub-pathway: UMP from uridine
Step 1 of 1: uridine/cytidine kinase (EC 2.7.1.48). Genes: udk (HMPREF9088_2138, E6LIE8)
  cytidine + ATP = CMP + ADP + H(+) [RHEA:24674]
  uridine + ATP = UMP + ADP + H(+) [RHEA:16825]
